# DNA damage response > base excision repair (BER) > apurinic/apyrimidinic (AP) endonuclease activities > AP-endonuclease (ARP)

Organism: Triticum dicoccoides
Source: MapMan bin assignment (PLAZA 5.0)

Genes assigned to this bin (4):
LOC119269290 TRIDC3BG053740 LOC119269291 LOC119277288

Identifier: 14.5.10.3
Parent bin: DNA damage response > base excision repair (BER) > apurinic/apyrimidinic (AP) endonuclease activities
